# Lus10030205.g targets

Organism: Linum usitatissimum
Source: PlantRegMap

Targets with a motif in a conserved element (61):
Lus10000609.g, Lus10002499.g, Lus10003951.g, Lus10004437.g, Lus10004821.g, Lus10006306.g, Lus10006937.g, Lus10008551.g, Lus10008899.g, Lus10009607.g, Lus10010312.g, Lus10011528.g, Lus10012225.g, Lus10012786.g, Lus10013412.g, Lus10013630.g, Lus10014297.g, Lus10016702.g, Lus10016735.g, Lus10016975.g, Lus10017219.g, Lus10018691.g, Lus10018933.g, Lus10019679.g, Lus10019914.g,
Lus10019918.g, Lus10021667.g, Lus10021668.g, Lus10021919.g, Lus10022626.g, Lus10022808.g, Lus10022860.g, Lus10023206.g, Lus10024059.g, Lus10024420.g, Lus10024963.g, Lus10025358.g, Lus10026484.g, Lus10026488.g, Lus10027085.g, Lus10029576.g, Lus10030646.g, Lus10030840.g, Lus10031366.g, Lus10032030.g, Lus10032522.g, Lus10033223.g, Lus10033880.g, Lus10033954.g, Lus10035199.g,
Lus10035998.g, Lus10036632.g, Lus10036860.g, Lus10037033.g, Lus10037479.g, Lus10038827.g, Lus10039218.g, Lus10039413.g, Lus10039719.g, Lus10039720.g, Lus10041206.g
